L-methionine biosynthesis via de novo pathway in Comamonas thiooxydans

Class: Amino-acid biosynthesis. Proteins placed by automatic annotation (unreviewed entries).

Sub-pathway: L-homoserine from L-aspartate
Step 1 of 3: aspartate kinase (EC 2.7.2.4). Genes: P608_11880 (A0A096DXR4)
  L-aspartate + ATP = 4-phospho-L-aspartate + ADP [RHEA:23776]
Step 2 of 3: aspartate-semialdehyde dehydrogenase (EC 1.2.1.11). Genes: asd (P608_00980, A0A0E3BMA0)
  L-aspartate 4-semialdehyde + phosphate + NADP(+) = 4-phospho-L-aspartate + NADPH + H(+) [RHEA:24284]

Sub-pathway: O-succinyl-L-homoserine from L-homoserine
Step 1 of 1: homoserine O-succinyltransferase (EC 2.3.1.46). Genes: metX (P608_26360, A0A0E3BPP3)
  L-homoserine + succinyl-CoA = O-succinyl-L-homoserine + CoA [RHEA:22008]

Sub-pathway: L-homocysteine from O-succinyl-L-homoserine
Step 1 of 1. Genes: metZ (P608_16730, A0A0E3BYL9)
  O-succinyl-L-homoserine + hydrogen sulfide = L-homocysteine + succinate [RHEA:27826]

Sub-pathway: L-methionine from L-homocysteine (MetE route)
Step 1 of 1: 5-methyltetrahydropteroyltriglutamate--homocysteine S-methyltransferase (EC 2.1.1.14). Genes: metE (P608_03230, A0A0E3BIK1)
  5-methyltetrahydropteroyltri-L-glutamate + L-homocysteine = tetrahydropteroyltri-L-glutamate + L-methionine [RHEA:21196]

Sub-pathway: L-methionine from L-homocysteine (MetH route)
Step 1 of 1: methionine synthase (EC 2.1.1.13). Genes: P608_05465 (A0A0E3C4L5)
  (6S)-5-methyl-5,6,7,8-tetrahydrofolate + L-homocysteine = (6S)-5,6,7,8-tetrahydrofolate + L-methionine [RHEA:11172]

Not placed at a step:
Other members. Genes: P608_01075 (A0A096CXL7)
